Tetrahydrofolate biosynthesis in Geodermatophilus ruber

Class: Cofactor biosynthesis. Proteins placed by automatic annotation (unreviewed entries).

Sub-pathway: 2-amino-4-hydroxy-6-hydroxymethyl-7,8-dihydropteridine diphosphate from 7,8-dihydroneopterin triphosphate
Step 3 of 4: dihydroneopterin aldolase (EC 4.1.2.25). Genes: SAMN04488085_104201 (A0A1I4D8R9)
  7,8-dihydroneopterin = 6-hydroxymethyl-7,8-dihydropterin + glycolaldehyde [RHEA:10540]
Step 4 of 4: 2-amino-4-hydroxy-6-hydroxymethyldihydropteridine diphosphokinase (EC 2.7.6.3). Genes: SAMN04488085_104200 (A0A1I4D8P9)
  6-hydroxymethyl-7,8-dihydropterin + ATP = (7,8-dihydropterin-6-yl)methyl diphosphate + AMP + H(+) [RHEA:11412]

Sub-pathway: 7,8-dihydrofolate from 2-amino-4-hydroxy-6-hydroxymethyl-7,8-dihydropteridine diphosphate and 4-aminobenzoate
Step 1 of 2: dihydropteroate synthase (EC 2.5.1.15). Genes: SAMN04488085_104202 (A0A1I4D5L2)
  (7,8-dihydropterin-6-yl)methyl diphosphate + 4-aminobenzoate = 7,8-dihydropteroate + diphosphate [RHEA:19949]

Sub-pathway: 5,6,7,8-tetrahydrofolate from 7,8-dihydrofolate
Step 1 of 1: dihydrofolate reductase (EC 1.5.1.3). Genes: SAMN04488085_1029 (A0A1I3ZZL1)
  (6S)-5,6,7,8-tetrahydrofolate + NADP(+) = 7,8-dihydrofolate + NADPH + H(+) [RHEA:15009]

Not placed at a step:
Other members. Genes: SAMN04488085_11782 (A0A1I4KFV8)
